A KEGG organism pathway
Organism: Microcella humidisoli (Prokaryotes > Bacteria > Actinomycetota > Microcella)
Genes are placed on KEGG's reference pathway by orthology. The organism may not use every step.

[Reactions]
  L-Glutamate => L-Glutamyl 5-phosphate. ATP + L-Glutamate <=> ADP + L-Glutamyl 5-phosphate (R00239, EC 2.7.2.11). Catalysed by glutamate 5-kinase: proB (NNL39_09930).
  L-Glutamyl 5-phosphate => L-Glutamate 5-semialdehyde. L-Glutamate 5-semialdehyde + Orthophosphate + NADP+ <=> L-Glutamyl 5-phosphate + NADPH + H+ (R03313, EC 1.2.1.41). Catalysed by glutamate-5-semialdehyde dehydrogenase: NNL39_09935.

The pathway described above: Carbapenem biosynthesis - Microcella humidisoli
KEGG pathway mhum00332
Class: Metabolism > Biosynthesis of other secondary metabolites
